Tp1g17260 targets
Thellungiella parvula, PlantRegMap

Method: promoter scan with the factor's binding motif, no further support

Genes with the motif in their promoter (167):
Tp1g00030, Tp1g02430, Tp1g03580, Tp1g03590, Tp1g07820, Tp1g08210, Tp1g09070, Tp1g09760, Tp1g09890, Tp1g12590, Tp1g12780, Tp1g14180, Tp1g14740, Tp1g19850, Tp1g20370, Tp1g22570, Tp1g23440, Tp1g23450, Tp1g24780, Tp1g25980, Tp1g26580, Tp1g28500, Tp1g30430, Tp1g32340, Tp1g32930,
Tp1g33600, Tp1g33830, Tp1g36870, Tp1g39540, Tp1g41700, Tp1g41780, Tp2g00580, Tp2g02170, Tp2g02830, Tp2g03510, Tp2g07500, Tp2g08060, Tp2g11300, Tp2g11660, Tp2g11670, Tp2g12680, Tp2g16150, Tp2g17320, Tp2g17350, Tp2g17560, Tp2g22500, Tp2g22740, Tp2g22750, Tp2g28780, Tp2g30650,
Tp2g30660, Tp3g00080, Tp3g02280, Tp3g03850, Tp3g08840, Tp3g09900, Tp3g10720, Tp3g11720, Tp3g15370, Tp3g16050, Tp3g16320, Tp3g16330, Tp3g20090, Tp3g20260, Tp3g29670, Tp3g33140, Tp3g33680, Tp3g33690, Tp3g34170, Tp4g00080, Tp4g00520, Tp4g01540, Tp4g04310, Tp4g05830, Tp4g07340,
Tp4g11830, Tp4g12500, Tp4g15480, Tp4g15850, Tp4g16130, Tp4g17240, Tp4g19750, Tp4g21150, Tp4g22090, Tp4g22100, Tp4g23210, Tp4g24670, Tp4g27270, Tp4g28070, Tp4g28780, Tp4g29540, Tp5g00020, Tp5g00200, Tp5g02280, Tp5g02980, Tp5g03820, Tp5g06960, Tp5g10980, Tp5g11210, Tp5g11360,
Tp5g11370, Tp5g15550, Tp5g22500, Tp5g23620, Tp5g25440, Tp5g26100, Tp5g26520, Tp5g26790, Tp5g28630, Tp5g33270, Tp5g33540, Tp5g33600, Tp5g34410, Tp5g35640, Tp6g01270, Tp6g01280, Tp6g01460, Tp6g01900, Tp6g04130, Tp6g06170, Tp6g07440, Tp6g07980, Tp6g08010, Tp6g09710, Tp6g12970,
Tp6g15400, Tp6g17190, Tp6g17310, Tp6g18300, Tp6g22730, Tp6g24390, Tp6g26120, Tp6g26140, Tp6g27010, Tp6g27130, Tp6g28250, Tp6g28900, Tp6g30070, Tp6g31720, Tp6g33320, Tp6g33330, Tp6g35170, Tp6g35300, Tp6g37040, Tp6g37050, Tp6g37260, Tp6g40320, Tp7g00600, Tp7g01520, Tp7g02280,
Tp7g04090, Tp7g07180, Tp7g12300, Tp7g12310, Tp7g12640, Tp7g14050, Tp7g17050, Tp7g17360, Tp7g22220, Tp7g22930, Tp7g23310, Tp7g25830, Tp7g29180, Tp7g34280, Tp7g34310, Tp7g35620, Tp7g37390
